Organism: Streptomyces angustmyceticus. Proteins placed by automatic annotation (unreviewed entries).

Member: glutathione gamma-glutamate hydrolase (EC 3.4.19.13); gamma-glutamyltransferase (EC 2.3.2.2). Genes: San01_13710 (A0A5J4L854)
  glutathione + H2O = L-cysteinylglycine + L-glutamate [RHEA:28807]
  an N-terminal (5-L-glutamyl)-[peptide] + an alpha-amino acid = 5-L-glutamyl amino acid + an N-terminal L-alpha-aminoacyl-[peptide] [RHEA:23904]
  an S-substituted glutathione + H2O = an S-substituted L-cysteinylglycine + L-glutamate [RHEA:59468]
Member: glutathione gamma-glutamate hydrolase (EC 3.4.19.13); gamma-glutamyltransferase (EC 2.3.2.2). Genes: San01_08500 (A0A5J4L2K6)
  an S-substituted glutathione + H2O = an S-substituted L-cysteinylglycine + L-glutamate [RHEA:59468]
  an N-terminal (5-L-glutamyl)-[peptide] + an alpha-amino acid = 5-L-glutamyl amino acid + an N-terminal L-alpha-aminoacyl-[peptide] [RHEA:23904]
  glutathione + H2O = L-cysteinylglycine + L-glutamate [RHEA:28807]

Pathway: glutathione metabolism (sulfur metabolism) in Streptomyces angustmyceticus.
